One subsystem of Lelliottia_amnigena_S28_bc28__testmultiplegenomes_RAST_fbamodel_SEED_model (TheMEMOLab/SalmonMicrobialGenomeAtlas_SMGA), a genome-scale metabolic model of Lelliottia amnigena: 6 reactions and 10 genes.
The model file names no subsystems; reactions are grouped by the subsystem or pathway that their identifiers have in BiGG, VMH, KEGG or MetaCyc, so a group may be only a fragment of its pathway.

reaction | equation | compartment | EC | gene rule | PMID
nitrous oxide NAD plus oxidoreductase | NADH + H+ + 2 NO => H2O + NAD + Nitrous oxide | cytosol_0 | 1.7.1.14 | Lelliottia_amnigena_S28_bc28__testmultiplegenomes.RAST.CDS.3379 | -
ammonium-hydroxide:NADP+ oxidoreductase | 3 NADH + 5 H+ + Nitrite => 2 H2O + 3 NAD + NH3 | cytosol_0 | 1.6.6.-, 1.7.1.15, 1.7.1.4 | Lelliottia_amnigena_S28_bc28__testmultiplegenomes.RAST.CDS.4392 and Lelliottia_amnigena_S28_bc28__testmultiplegenomes.RAST.CDS.2714 and (Lelliottia_amnigena_S28_bc28__testmultiplegenomes.RAST.CDS.2715 or Lelliottia_amnigena_S28_bc28__testmultiplegenomes.RAST.CDS.4391) | -
carbonate hydro lyase carbon dioxide forming | H+ + H2CO3 <=> H2O + CO2 | cytosol_0 | 4.2.1.1 | (Lelliottia_amnigena_S28_bc28__testmultiplegenomes.RAST.CDS.1532 or Lelliottia_amnigena_S28_bc28__testmultiplegenomes.RAST.CDS.397 or Lelliottia_amnigena_S28_bc28__testmultiplegenomes.RAST.CDS.1531) or Lelliottia_amnigena_S28_bc28__testmultiplegenomes.RAST.CDS.2815 | -
Nitrite reductase NADPH | 3 NADPH + 5 H+ + Nitrite => 2 H2O + 3 NADP + NH3 | cytosol_0 | 1.7.1.4 | Lelliottia_amnigena_S28_bc28__testmultiplegenomes.RAST.CDS.2714 or (Lelliottia_amnigena_S28_bc28__testmultiplegenomes.RAST.CDS.2715 or Lelliottia_amnigena_S28_bc28__testmultiplegenomes.RAST.CDS.4391) | -
carbamate hydro-lyase | 2 H+ + Carbamate => CO2 + NH3 | cytosol_0 | 3.5.1.110, 4.2.1.104 | unknown gene | -
ammonia NAD plus oxidoreductase | H2O + NAD + NH3 <=> NADH + 2 H+ + Hydroxylamine | cytosol_0 | 1.7.1.10, 1.7.99.1 | Lelliottia_amnigena_S28_bc28__testmultiplegenomes.RAST.CDS.857 | -

Subsystem: Nitrogen metabolism